Organism: Pseudomethylobacillus aquaticus. Proteins placed by automatic annotation (unreviewed entries).

Member: cytochrome-c oxidase (EC 7.1.1.9). Genes: ccoN (ED236_11300, A0A3N0UVF5), ctaD (ED236_07375, A0A3N0V0K7)
  4 Fe(II)-[cytochrome c] + O2 + 8 H(+)(in) = 4 Fe(III)-[cytochrome c] + 2 H2O + 4 H(+)(out) [RHEA:11436]
Other members. Genes: ccoP (ED236_11315, A0A3N0UVM1)

Pathway: oxidative phosphorylation (energy metabolism) in Pseudomethylobacillus aquaticus.
